Organism: Marchantia polymorpha
Source: MapMan bin assignment (PLAZA 5.0)

Genes assigned to this bin (2):
- Mapoly0017s0001
- MapolyY_B0019

MapMan bin: Protein translocation > nucleus > nucleocytoplasmic transport > cargo receptor activities > export karyopherin (XPO7)
Identifier: 23.5.1.2.14
Parent bin: Protein translocation > nucleus > nucleocytoplasmic transport > cargo receptor activities
